Tetrahydrofolate biosynthesis in Nocardia mangyaensis

Class: Cofactor biosynthesis. Proteins placed by automatic annotation (unreviewed entries).

Sub-pathway: 2-amino-4-hydroxy-6-hydroxymethyl-7,8-dihydropteridine diphosphate from 7,8-dihydroneopterin triphosphate
Step 3 of 4: dihydroneopterin aldolase (EC 4.1.2.25); 7,8-dihydroneopterin oxygenase (EC 1.13.11.81). Genes: BOX37_01840 (A0A1J0VLK4)
  7,8-dihydroneopterin = 6-hydroxymethyl-7,8-dihydropterin + glycolaldehyde [RHEA:10540]
  7,8-dihydroneopterin + O2 = 7,8-dihydroxanthopterin + glycolaldehyde + formate + H(+) [RHEA:45332]
Step 4 of 4: 2-amino-4-hydroxy-6-hydroxymethyldihydropteridine diphosphokinase (EC 2.7.6.3). Genes: BOX37_01845 (A0A1J0VLK8)
  6-hydroxymethyl-7,8-dihydropterin + ATP = (7,8-dihydropterin-6-yl)methyl diphosphate + AMP + H(+) [RHEA:11412]

Sub-pathway: 7,8-dihydrofolate from 2-amino-4-hydroxy-6-hydroxymethyl-7,8-dihydropteridine diphosphate and 4-aminobenzoate
Step 1 of 2: dihydropteroate synthase (EC 2.5.1.15). Genes: BOX37_01835 (A0A1J0VLL5)
  (7,8-dihydropterin-6-yl)methyl diphosphate + 4-aminobenzoate = 7,8-dihydropteroate + diphosphate [RHEA:19949]

Sub-pathway: 5,6,7,8-tetrahydrofolate from 7,8-dihydrofolate
Step 1 of 1: dihydrofolate reductase (EC 1.5.1.3). Genes: BOX37_28735 (A0A1J0VYW9)
  (6S)-5,6,7,8-tetrahydrofolate + NADP(+) = 7,8-dihydrofolate + NADPH + H(+) [RHEA:15009]

Not placed at a step:
Other members. Genes: BOX37_25450 (A0A1J0VXH3)
